Asparagine biosynthesis in Pseudoxanthomonas spadix BD-a59

Genome GCF_000233915.3 (Gammaproteobacteria); 1 of 2 orthologous groups present.

- AsnB, Asparagine synthetase B (glutamine-hydrolyzing) (COG0367; EC 6.3.5.4): DSC_RS09970 (WP_014161042.1, 562 aa)
  L-aspartate + L-glutamine + ATP + H2O = L-asparagine + L-glutamate + AMP + diphosphate + H(+)
Not found in this genome: AsnA (COG2502)
